MapMan bin: Cellular respiration > tricarboxylic acid cycle > succinate dehydrogenase complex > components > component SDH6
Species: Vaccinium macrocarpon
Database: MapMan bin assignment (PLAZA 5.0)
Identifier: 2.3.6.1.6
Parent bin: Cellular respiration > tricarboxylic acid cycle > succinate dehydrogenase complex > components

Genes assigned to this bin (1):
- vmacro04058
